One subsystem of Path2Models BMID000000141157, a genome-scale metabolic model of Rickettsia africae (strain ESF-5): 3 reactions and 3 genes.
The model assigns no subsystems; reactions are grouped by the KEGG pathway of their KEGG reaction, so a group may be only a fragment of its pathway. Arrows are two-way because the pipeline did not curate directions.

1. Long-chain-fatty-acid:[acyl-carrier-protein] ligase (AMP-forming), EC 6.2.1.20
   ATP + oleate + holo-[acyl-carrier protein] ⇌ diphosphate(3-) + AMP + acyl-[acyl-carrier protein]  (intracellular)
   Genes: RAF_ORF0865 or MetaCyc_GJCT_813_MONOMER
   KEGG R01406

2. butanoyl-CoA:acetyl-CoA C-butanoyltransferase, EC 2.3.1.155, 2.3.1.16, 2.3.1.9
   CoA + 3-oxohexanoyl-CoA ⇌ acetyl-CoA(4-) + butanoyl-CoA  (intracellular)
   Genes: RAF_ORF1033
   KEGG R01177

3. Acetyl-CoA:acetyl-CoA C-acetyltransferase, EC 2.3.1.16, 2.3.1.9
   CoA + acetoacetyl-CoA(4-) ⇌ 2 acetyl-CoA(4-)  (intracellular)
   Genes: RAF_ORF1033
   KEGG R00238

Subsystem: Fatty acid degradation